Amino sugar and nucleotide sugar metabolism - Pygoscelis adeliae (Adelie penguin)
KEGG pathway padl00520
Organism: Pygoscelis adeliae (Adelie penguin) (Eukaryotes > Animals > Birds > other Neoaves)
Projected from a reference pathway through KEGG orthologs, so not all of it need apply to this organism.
Only part of this genome's gene assignments is listed here.
Class: Metabolism > Glycan biosynthesis and metabolism

## UDP-GlcNAc biosynthesis, eukaryotes, Fru-6P => UDP-GlcNAc (module M00892, complete in this genome)
1) D-Fructose 6-phosphate => D-Glucosamine 6-phosphate. L-Glutamine + D-Fructose 6-phosphate <=> L-Glutamate + D-Glucosamine 6-phosphate (R00768, EC 2.6.1.16). Catalysed by glutamine---fructose-6-phosphate transaminase (isomerizing): GFPT2 (103915833), GFPT1 (103919669).
2) D-Glucosamine 6-phosphate => N-Acetyl-D-glucosamine 6-phosphate. Acetyl-CoA + D-Glucosamine 6-phosphate <=> CoA + N-Acetyl-D-glucosamine 6-phosphate (R02058, EC 2.3.1.4). Catalysed by glucosamine-phosphate N-acetyltransferase: GNPNAT1 (103915985).
3) N-Acetyl-D-glucosamine 6-phosphate <=> N-Acetyl-alpha-D-glucosamine 1-phosphate (R08193, EC 5.4.2.3). Catalysed by phosphoacetylglucosamine mutase: PGM3 (103924584).
4) N-Acetyl-alpha-D-glucosamine 1-phosphate => UDP-N-acetyl-alpha-D-glucosamine. UTP + N-Acetyl-alpha-D-glucosamine 1-phosphate <=> Diphosphate + UDP-N-acetyl-alpha-D-glucosamine (R00416, EC 2.7.7.23). Catalysed by UDP-N-acetylglucosamine/UDP-N-acetylgalactosamine diphosphorylase: UAP1 (103914078), UAP1L1 (103915502).

## UDP-Glc biosynthesis, Glc => UDP-Glc (module M00549, complete in this genome)
1) alpha-D-Glucose => alpha-D-Glucose 6-phosphate. ATP + alpha-D-Glucose <=> ADP + alpha-D-Glucose 6-phosphate (R01786, EC 2.7.1.1). Catalysed by hexokinase: HK1 (103918476), HKDC1 (103918477), HK3 (103918816), HK2 (103919658).
2) alpha-D-Glucose 6-phosphate <=> D-Glucose 1-phosphate. D-Glucose 1-phosphate <=> alpha-D-Glucose 6-phosphate (R00959, EC 5.4.2.2). Catalysed by phosphoglucomutase: PGM1 (103913335); phosphoglucomutase / phosphopentomutase: PGM2 (103914695).
3) D-Glucose 1-phosphate <=> UDP-glucose. UTP + D-Glucose 1-phosphate <=> Diphosphate + UDP-glucose (R00289, EC 2.7.7.9). Catalysed by UTP--glucose-1-phosphate uridylyltransferase: UGP2 (103919578).

## GDP-Man biosynthesis, Man => GDP-Man (module M01015, complete in this genome)
1) D-Mannose => D-Mannose 6-phosphate. ATP + D-Mannose <=> ADP + D-Mannose 6-phosphate (R01326, EC 2.7.1.1). Catalysed by hexokinase: HK1, HKDC1, HK3, HK2.
2) D-Mannose 6-phosphate <=> D-Mannose 1-phosphate (R01818, EC 5.4.2.8). Catalysed by phosphomannomutase: PMM1 (103915775), PMM2 (103917557).
3) D-Mannose 1-phosphate <=> GDP-mannose. GTP + D-Mannose 1-phosphate <=> Diphosphate + GDP-mannose (R00885, EC 2.7.7.13). Catalysed by mannose-1-phosphate guanylyltransferase: GMPPA (103920503).

## UDP-Gal biosynthesis, Gal => UDP-Gal (module M00554, complete in this genome)
1) alpha-D-Galactose => alpha-D-Galactose 1-phosphate. ATP + alpha-D-Galactose <=> ADP + alpha-D-Galactose 1-phosphate (R01092, EC 2.7.1.6). Catalysed by galactokinase: GALK1 (103917474).
2) alpha-D-Galactose 1-phosphate <=> UDP-alpha-D-galactose. UDP-glucose + alpha-D-Galactose 1-phosphate <=> D-Glucose 1-phosphate + UDP-alpha-D-galactose (R00955, EC 2.7.7.12). Catalysed by UDPglucose--hexose-1-phosphate uridylyltransferase: GALT (103925912).

## UDP-Xyl/L-Ara biosynthesis, UDP-Glc => UDP-Xyl => UDP-L-Ala (module M00997, partly present)
1) UDP-glucose => UDP-glucuronate. UDP-glucose + H2O + 2 NAD+ <=> UDP-glucuronate + 2 NADH + 2 H+ (R00286, EC 1.1.1.22). Catalysed by UDPglucose 6-dehydrogenase: UGDH (103924011).
2) UDP-glucuronate => UDP-D-xylose. UDP-glucuronate <=> UDP-D-xylose + CO2 (R01384, EC 4.1.1.35). Catalysed by UDP-glucuronate decarboxylase: UXS1 (103918840).
3) UDP-D-xylose <=> UDP-L-arabinose. Reaction R01473.

## Further reactions
* N-Acetyl-alpha-D-galactosamine 1-phosphate <=> UDP-N-acetyl-D-galactosamine. UTP + N-Acetyl-alpha-D-galactosamine 1-phosphate <=> Diphosphate + UDP-N-acetyl-D-galactosamine (R10183, EC 2.7.7.83). Catalysed by UDP-N-acetylglucosamine/UDP-N-acetylgalactosamine diphosphorylase: UAP1, UAP1L1.
* UDP-glucose <=> UDP-alpha-D-galactose (R00291, EC 5.1.3.2). Catalysed by UDP-glucose 4-epimerase: GALE (103923765).
* L-Fucose 1-phosphate <=> GDP-L-fucose. GTP + L-Fucose 1-phosphate <=> Diphosphate + GDP-L-fucose (R01951, EC 2.7.7.30). Catalysed by fucose-1-phosphate guanylyltransferase: FPGT (103914059).
* D-Glucosamine 6-phosphate => D-Fructose 6-phosphate. D-Glucosamine 6-phosphate + H2O <=> D-Fructose 6-phosphate + Ammonia (R00765, EC 3.5.99.6). Catalysed by glucosamine-6-phosphate deaminase: 103923133, GNPDA2 (103923994).
* N-Acetyl-D-mannosamine => N-Acetyl-D-mannosamine 6-phosphate. ATP + N-Acetyl-D-mannosamine <=> ADP + N-Acetyl-D-mannosamine 6-phosphate (R02705, EC 2.7.1.60). Catalysed by bifunctional UDP-N-acetylglucosamine 2-epimerase / N-acetylmannosamine kinase: GNE (103923237).
* N-Acetyl-D-glucosamine 6-phosphate => D-Glucosamine 6-phosphate. N-Acetyl-D-glucosamine 6-phosphate + H2O <=> D-Glucosamine 6-phosphate + Acetate (R02059, EC 3.5.1.25). Catalysed by N-acetylglucosamine-6-phosphate deacetylase: AMDHD2 (103917136).
* D-Glucosamine => D-Glucosamine 6-phosphate. ATP + D-Glucosamine <=> ADP + D-Glucosamine 6-phosphate (R01961, EC 2.7.1.1). Catalysed by hexokinase: HK1, HKDC1, HK3, HK2.
* Chitobiose => N-Acetyl-D-glucosamine. Chitobiose + H2O <=> 2 N-Acetyl-D-glucosamine (R00022, EC 3.2.1.52). Catalysed by hexosaminidase: HEXA (103913428), HEXB (103919747).
* alpha-D-Glucose 6-phosphate <=> beta-D-Fructose 6-phosphate (R02740, EC 5.3.1.9). Catalysed by glucose-6-phosphate isomerase: GPI (103913772).
* alpha-D-Glucose 6-phosphate <=> D-Fructose 6-phosphate (R13199, EC 5.3.1.9). Catalysed by glucose-6-phosphate isomerase: GPI.
* D-Fructose => D-Fructose 6-phosphate. ATP + D-Fructose <=> ADP + D-Fructose 6-phosphate (R00760, EC 2.7.1.1). Catalysed by hexokinase: HK1, HKDC1, HK3, HK2.
* N-Acetyl-D-galactosamine => N-Acetyl-alpha-D-galactosamine 1-phosphate. N-Acetyl-D-galactosamine + ATP <=> N-Acetyl-alpha-D-galactosamine 1-phosphate + ADP (R08967, EC 2.7.1.157). Catalysed by N-acetylgalactosamine kinase: GALK2 (103922747).

## Modules complete in this genome
* UDP-Glc biosynthesis, Glc => UDP-Glc (M00549)
* UDP-Gal biosynthesis, Gal => UDP-Gal (M00554)
* UDP-GlcNAc biosynthesis, eukaryotes, Fru-6P => UDP-GlcNAc (M00892)
* GDP-Man biosynthesis, Man => GDP-Man (M01015)
